A KEGG organism pathway
Organism: Streptomyces nitrosporeus (Prokaryotes > Bacteria > Actinomycetota > Streptomyces)
Genes are placed on KEGG's reference pathway by orthology. The organism may not use every step.

## Reaction sequence 1
1. L-Methionine => S-Adenosyl-L-methionine. Orthophosphate + Diphosphate + S-Adenosyl-L-methionine <=> ATP + L-Methionine + H2O (R00177, EC 2.5.1.6). Catalysed by S-adenosylmethionine synthetase: CP967_29080, CP967_29405.
2. S-Adenosyl-L-methionine => S-Adenosyl-L-homocysteine. S-Adenosyl-L-methionine + DNA cytosine <=> S-Adenosyl-L-homocysteine + 5-Methylcytosine in DNA (R04858, EC 2.1.1.37). Catalysed by DNA (cytosine-5)-methyltransferase 1: CP967_31275, dcm (CP967_18110).
3. S-Adenosyl-L-homocysteine => L-Homocysteine. S-Adenosyl-L-homocysteine + H2O <=> Adenosine + L-Homocysteine (R00192, EC 3.13.2.1). Catalysed by adenosylhomocysteinase: CP967_21135.
4. L-Serine + L-Homocysteine => L-Cystathionine. L-Serine + L-Homocysteine <=> L-Cystathionine + H2O (R01290, EC 4.2.1.22). Catalysed by cystathionine beta-synthase: CP967_20725.

## Reaction sequence 2 (genes listed for only part of it)
1. L-Aspartate => 4-Phospho-L-aspartate. ATP + L-Aspartate <=> ADP + 4-Phospho-L-aspartate (R00480, EC 2.7.2.4). Catalysed by aspartate kinase: CP967_18370.
2. 4-Phospho-L-aspartate => L-Aspartate 4-semialdehyde. L-Aspartate 4-semialdehyde + Orthophosphate + NADP+ <=> 4-Phospho-L-aspartate + NADPH + H+ (R02291, EC 1.2.1.11). Catalysed by aspartate-semialdehyde dehydrogenase: CP967_18375, CP967_23010.
3. L-Aspartate 4-semialdehyde <=> L-Homoserine. L-Homoserine + NAD+ <=> L-Aspartate 4-semialdehyde + NADH + H+ (R01773, EC 1.1.1.3). Catalysed by homoserine dehydrogenase: CP967_10130. Alternatively: L-Homoserine + NADP+ <=> L-Aspartate 4-semialdehyde + NADPH + H+ (R01775, EC 1.1.1.3). Catalysed by homoserine dehydrogenase: CP967_10130.
4. L-Homoserine <=> O-Succinyl-L-homoserine. Succinyl-CoA + L-Homoserine <=> CoA + O-Succinyl-L-homoserine (R01777, EC 2.3.1.46). Catalysed by homoserine O-acetyltransferase/O-succinyltransferase: CP967_15035.
5. O-Succinyl-L-homoserine => L-Cystathionine. O-Succinyl-L-homoserine + L-Cysteine <=> L-Cystathionine + Succinate (R03260, EC 2.5.1.48). Catalysed by cystathionine gamma-synthase: CP967_12045.
6. From the product of step 3: L-Homoserine => O-Phospho-L-homoserine. ATP + L-Homoserine <=> ADP + O-Phospho-L-homoserine (R01771, EC 2.7.1.39). Catalysed by homoserine kinase: CP967_10120.
7. O-Phospho-L-homoserine => L-Cystathionine. Reaction R13363. No gene is listed for this step.
8. L-Cystathionine => L-Homocysteine. Reaction R01286. No gene is listed for this step.
9. L-Homocysteine => L-Methionine. 5-Methyltetrahydrofolate + L-Homocysteine <=> Tetrahydrofolate + L-Methionine (R00946, EC 2.1.1.13). Catalysed by 5-methyltetrahydrofolate--homocysteine methyltransferase: metH (CP967_28130).

## Further reactions
- S-Adenosyl-L-methionine => S-Adenosylmethioninamine. S-Adenosyl-L-methionine + H+ <=> S-Adenosylmethioninamine + CO2 (R00178, EC 4.1.1.50). Catalysed by S-adenosylmethionine decarboxylase: CP967_12630.
- S-Adenosylmethioninamine => 5'-Methylthioadenosine. S-Adenosylmethioninamine + Putrescine <=> 5'-Methylthioadenosine + Spermidine (R01920, EC 2.5.1.16). Catalysed by spermidine synthase: CP967_18180.
- 5'-Methylthioadenosine => 5-Methylthio-D-ribose. 5'-Methylthioadenosine + H2O <=> Adenine + 5-Methylthio-D-ribose (R01401, EC 3.2.2.9). Catalysed by adenosylhomocysteine nucleosidase: CP967_07220.
- 5'-Methylthioadenosine => S-Methyl-5-thio-D-ribose 1-phosphate. 5'-Methylthioadenosine + Orthophosphate <=> Adenine + S-Methyl-5-thio-D-ribose 1-phosphate (R01402, EC 2.4.2.28). Catalysed by 5'-methylthioadenosine phosphorylase: CP967_20145; purine-nucleoside/S-methyl-5'-thioadenosine phosphorylase / adenosine deaminase: pgeF (CP967_25660).
- S-Methyl-5-thio-D-ribose 1-phosphate <=> S-Methyl-5-thio-D-ribulose 1-phosphate (R04420, EC 5.3.1.23). Catalysed by methylthioribose-1-phosphate isomerase: mtnA (CP967_21205).
- S-Adenosyl-L-homocysteine => S-Ribosyl-L-homocysteine. S-Adenosyl-L-homocysteine + H2O <=> S-Ribosyl-L-homocysteine + Adenine (R00194, EC 3.2.2.9). Catalysed by adenosylhomocysteine nucleosidase: CP967_07220.
- L-Cystathionine <=> L-Cysteine. L-Cystathionine + H2O <=> L-Cysteine + Ammonia + 2-Oxobutanoate (R01001, EC 4.4.1.1). Catalysed by cystathionine gamma-lyase: CP967_16830.
- O-Acetyl-L-serine + Hydrogen sulfide => L-Cysteine. O-Acetyl-L-serine + Hydrogen sulfide <=> L-Cysteine + Acetate (R00897, EC 2.5.1.47). Catalysed by cysteine synthase: CP967_31785, cysK (CP967_15030).
- L-Methionine => Methanethiol. L-Methionine + H2O <=> Methanethiol + Ammonia + 2-Oxobutanoate (R00654, EC 4.4.1.11). Catalysed by methionine-gamma-lyase: CP967_30180.
- 5'-Methylthioadenosine => 5'-S-Methyl-5'-thioinosine. 5'-Methylthioadenosine + H2O <=> 5'-S-Methyl-5'-thioinosine + Ammonia (R09660, EC 3.5.4.31). Catalysed by 5-methylthioadenosine/S-adenosylhomocysteine deaminase: CP967_00340.
- L-Homocysteine => L-Methionine. S-Methyl-L-methionine + L-Homocysteine <=> 2 L-Methionine (R11063, EC 2.1.1.10). Catalysed by homocysteine S-methyltransferase: CP967_06715.
- S-Inosyl-L-homocysteine => S-Adenosyl-L-homocysteine. S-Adenosyl-L-homocysteine + H2O <=> S-Inosyl-L-homocysteine + Ammonia (R00193, EC 3.5.4.28). Catalysed by 5-methylthioadenosine/S-adenosylhomocysteine deaminase: CP967_00340.
- L-Homoserine => O-Acetyl-L-homoserine. Acetyl-CoA + L-Homoserine <=> CoA + O-Acetyl-L-homoserine (R01776, EC 2.3.1.31). Catalysed by homoserine O-acetyltransferase/O-succinyltransferase: CP967_15035.
- O-Acetyl-L-homoserine => L-Homocysteine. O-Acetyl-L-homoserine + Thiosulfate + Thioredoxin + H+ <=> L-Homocysteine + Sulfite + Thioredoxin disulfide + Acetate (R02026). Catalysed by cystathionine gamma-synthase: CP967_12045.
- O-Acetyl-L-homoserine => L-Cystathionine. O-Acetyl-L-homoserine + L-Cysteine <=> L-Cystathionine + Acetate (R03217, EC 2.5.1.48). Catalysed by cystathionine gamma-synthase: CP967_12045.
- O-Succinyl-L-homoserine => 2-Oxobutanoate. O-Succinyl-L-homoserine + H2O <=> 2-Oxobutanoate + Succinate + Ammonia (R00999, EC 2.5.1.48). Catalysed by cystathionine gamma-synthase: CP967_12045.
- 2-Oxobutanoate <=> (S)-2-Aminobutanoate. (S)-2-Aminobutanoate + 2-Oxoglutarate <=> 2-Oxobutanoate + L-Glutamate (R10991, EC 2.6.1.42). Catalysed by branched-chain amino acid aminotransferase: CP967_28710, CP967_09275.
- (S)-2-Aminobutanoate => gamma-L-Glutamyl-L-2-aminobutyrate. ATP + L-Glutamate + (S)-2-Aminobutanoate <=> ADP + Orthophosphate + gamma-L-Glutamyl-L-2-aminobutyrate (R10993, EC 6.3.2.2). Catalysed by glutamate---cysteine ligase: egtA (CP967_00600), CP967_06325.
- O-Succinyl-L-homoserine => L-Homocysteine. O-Succinyl-L-homoserine + Hydrogen sulfide <=> L-Homocysteine + Succinate (R01288, EC 2.5.1.48). Catalysed by cystathionine gamma-synthase: CP967_12045.
- L-Cysteine <=> Pyruvate. L-Cysteine + H2O <=> Hydrogen sulfide + Pyruvate + Ammonia (R00782, EC 4.4.1.1). Catalysed by cystathionine gamma-lyase: CP967_16830.
- 3-Sulfino-L-alanine <=> L-Alanine + Sulfur dioxide (R00863, EC 4.1.1.12). Catalysed by aspartate 4-decarboxylase: CP967_32090.
- 3-Sulfino-L-alanine => 3-Sulfinylpyruvate. 3-Sulfino-L-alanine + 2-Oxoglutarate <=> 3-Sulfinylpyruvate + L-Glutamate (R02619, EC 2.6.1.1). Catalysed by aspartate aminotransferase: CP967_01860, CP967_13665, CP967_15175, CP967_17230.
- Mercaptopyruvate => Pyruvate. Mercaptopyruvate + Thioredoxin <=> Hydrogen sulfide + Pyruvate + Thioredoxin disulfide (R03105, EC 2.8.1.2). Catalysed by thiosulfate/3-mercaptopyruvate sulfurtransferase: CP967_07450, CP967_15655.
- L-Cysteine <=> Mercaptopyruvate. L-Cysteine + 2-Oxoglutarate <=> Mercaptopyruvate + Glutamate (R00896, EC 2.6.1.1). Catalysed by aspartate aminotransferase: CP967_01860, CP967_13665, CP967_15175, CP967_17230.
- L-Cysteate <=> 3-Sulfopyruvate. L-Cysteate + 2-Oxoglutarate <=> 3-Sulfopyruvate + L-Glutamate (R02433, EC 2.6.1.1). Catalysed by aspartate aminotransferase: CP967_01860, CP967_13665, CP967_15175, CP967_17230.
- L-Cystine => Thiocysteine. L-Cystine + H2O <=> Pyruvate + Ammonia + Thiocysteine (R02408, EC 4.4.1.1). Catalysed by cystathionine gamma-lyase: CP967_16830.
- L-Serine => Dehydroalanine. L-Serine <=> Dehydroalanine + H2O (R00590, EC 4.3.1.17). Catalysed by L-serine dehydratase: CP967_09550.
- O-Phospho-L-serine <=> 3-Phosphonooxypyruvate. O-Phospho-L-serine + 2-Oxoglutarate <=> 3-Phosphonooxypyruvate + L-Glutamate (R04173, EC 2.6.1.52). Catalysed by phosphoserine aminotransferase: serC (CP967_14385).
- 3-Phosphonooxypyruvate <=> 3-Phospho-D-glycerate. 3-Phospho-D-glycerate + NAD+ <=> 3-Phosphonooxypyruvate + NADH + H+ (R01513, EC 1.1.1.95). Catalysed by D-3-phosphoglycerate dehydrogenase / 2-oxoglutarate reductase: CP967_09335.
- O-Phospho-L-serine => L-Cysteine. O-Phospho-L-serine + Hydrogen sulfide <=> L-Cysteine + Orthophosphate (R07274, EC 2.5.1.47). Catalysed by cysteine synthase: CP967_31785, cysK.
- O-Phospho-L-serine => S-Sulfo-L-cysteine. O-Phospho-L-serine + Thiosulfate <=> S-Sulfo-L-cysteine + Orthophosphate (R12092, EC 2.8.5.1). Catalysed by S-sulfo-L-cysteine synthase (3-phospho-L-serine-dependent): CP967_00905, CP967_12430.
- 1-Aminocyclopropane-1-carboxylate => 2-Oxobutanoate. 1-Aminocyclopropane-1-carboxylate + H2O <=> 2-Oxobutanoate + Ammonia (R00997, EC 3.5.99.7). Catalysed by 1-aminocyclopropane-1-carboxylate deaminase: CP967_10795.
- (2R)-3-Sulfolactate <=> 3-Sulfopyruvate. (2R)-3-Sulfolactate + NAD+ <=> 3-Sulfopyruvate + NADH + H+ (R07136, EC 1.1.1.37). Catalysed by malate dehydrogenase: CP967_12830.

## Compounds on the reference map, across all species
S-Adenosyl-L-methionine; S-Adenosyl-L-homocysteine; Pyruvate; L-Alanine; L-Aspartate; Glutathione; Sulfate; L-Serine; L-Methionine; Sulfite; L-Cysteine; 2-Oxobutanoate; L-Homocysteine; 5'-Methylthioadenosine; 3-Phospho-D-glycerate; L-Homoserine; Hydrogen sulfide; Methanethiol; L-Aspartate 4-semialdehyde; L-Cystine; L-Cysteate; 3-Sulfino-L-alanine; D-Cysteine; Mercaptopyruvate; O-Acetyl-L-serine; O-Phospho-L-serine; O-Acetyl-L-homoserine; O-Succinyl-L-homoserine; S-Adenosylmethioninamine; 4-Methylthio-2-oxobutanoic acid; 1-Aminocyclopropane-1-carboxylate; L-Homocystine; Thiocysteine; Dehydroalanine; L-Cystathionine; (S)-2-Aminobutanoate; L-Methionine S-oxide; 4-Phospho-L-aspartate; 5-Methylthio-D-ribose; N-Formylmethionine; 3-Phosphonooxypyruvate; S-Inosyl-L-homocysteine; S-Ribosyl-L-homocysteine; S-Methyl-5-thio-D-ribose 1-phosphate; S-Methyl-5-thio-D-ribulose 1-phosphate; Nicotianamine; Aminoacyl-L-methionine; S-Glutathionyl-L-cysteine; 3-Sulfinylpyruvate; 3-Sulfopyruvate; 3-Mercaptolactate; S-Sulfo-L-cysteine; Ethylene; 3-(Methylthio)propanoate; Sulfur dioxide; 1-Deoxy-D-xylulose 5-phosphate; HSO3-; (S)-3-Sulfolactate; (2R)-3-Sulfolactate; 1,2-Dihydroxy-5-(methylthio)pent-1-en-3-one; 2,3-Diketo-5-methylthiopentyl-1-phosphate; 2-Hydroxy-3-keto-5-methylthiopentenyl-1-phosphate; N-Acyl-L-homoserine lactone; 5'-S-Methyl-5'-thioinosine; gamma-L-Glutamyl-L-2-aminobutyrate; Ophthalmate; S-Methyl-1-thio-D-xylulose 5-phosphate

The pathway described above: Cysteine and methionine metabolism - Streptomyces nitrosporeus
KEGG pathway snk00270
Class: Metabolism > Amino acid metabolism

Cysteine and methionine are sulfur-containing amino acids. Cysteine is synthesized from serine through different pathways in different organism groups. In bacteria and plants, cysteine is converted from serine (via acetylserine) by transfer of hydrogen sulfide. In animals, methionine-derived homocysteine is used as sulfur source and its condensation product with serine (cystathionine) is converted to cysteine. Cysteine is metabolized to pyruvate in multiple routes. Methionine is an essential amino acid, which animals cannot synthesize. In bacteria and plants, methionine is synthesized from aspartate. S-Adenosylmethionine (SAM), synthesized from methionine and ATP, is a methyl group donor in many important transfer reactions including DNA methylation for regulation of gene expression. SAM may also be used to regenerate methionine in the methionine salvage pathway.

## Modules complete in this genome
- Methionine degradation (M00035)
- Cysteine biosynthesis, homocysteine + serine => cysteine (M00338)

## Related pathways
- Glycolysis / Gluconeogenesis; Alanine, aspartate and glutamate metabolism; Glycine, serine and threonine metabolism; Valine, leucine and isoleucine biosynthesis; Taurine and hypotaurine metabolism; Glutathione metabolism; Pyruvate metabolism; Propanoate metabolism; Pantothenate and CoA biosynthesis; Terpenoid backbone biosynthesis; Sulfur metabolism
